# Cysteine and methionine metabolism - Aeromonas sanarellii
KEGG pathway asaa00270
Organism: Aeromonas sanarellii (Prokaryotes > Bacteria > other Gammaproteobacteria > Aeromonas)
Genes are placed on KEGG's reference pathway by orthology. The organism may not use every step.
Class: Metabolism > Amino acid metabolism

[Cysteine biosynthesis, serine => cysteine (module M00021, complete in this genome)]
Step 1: L-Serine <=> O-Acetyl-L-serine. L-Serine + Acetyl-CoA <=> O-Acetyl-L-serine + CoA (R00586, EC 2.3.1.30). Catalysed by serine O-acetyltransferase: cysE (KXJ75_00635).
Step 2: O-Acetyl-L-serine + Hydrogen sulfide => L-Cysteine. O-Acetyl-L-serine + Hydrogen sulfide <=> L-Cysteine + Acetate (R00897, EC 2.5.1.47). Catalysed by cysteine synthase: cysK (KXJ75_16870).

[Methionine biosynthesis, aspartate => homoserine => methionine (module M00017, partly present)]
Step 1: L-Aspartate => 4-Phospho-L-aspartate. ATP + L-Aspartate <=> ADP + 4-Phospho-L-aspartate (R00480, EC 2.7.2.4). Catalysed by aspartate kinase: lysC (KXJ75_09465), KXJ75_21420; bifunctional aspartokinase / homoserine dehydrogenase 1: thrA (KXJ75_16765).
Step 2: 4-Phospho-L-aspartate => L-Aspartate 4-semialdehyde. L-Aspartate 4-semialdehyde + Orthophosphate + NADP+ <=> 4-Phospho-L-aspartate + NADPH + H+ (R02291, EC 1.2.1.11). Catalysed by aspartate-semialdehyde dehydrogenase: asd (KXJ75_10250), KXJ75_14650.
Step 3: L-Aspartate 4-semialdehyde <=> L-Homoserine. L-Homoserine + NAD+ <=> L-Aspartate 4-semialdehyde + NADH + H+ (R01773, EC 1.1.1.3). Catalysed by bifunctional aspartokinase / homoserine dehydrogenase 1: thrA. Alternatively: L-Homoserine + NADP+ <=> L-Aspartate 4-semialdehyde + NADPH + H+ (R01775, EC 1.1.1.3). Catalysed by bifunctional aspartokinase / homoserine dehydrogenase 1: thrA.
Step 4: L-Homoserine <=> O-Succinyl-L-homoserine. Succinyl-CoA + L-Homoserine <=> CoA + O-Succinyl-L-homoserine (R01777, EC 2.3.1.46). Catalysed by homoserine O-succinyltransferase/O-acetyltransferase: metA (KXJ75_02185).
Step 5: O-Succinyl-L-homoserine => L-Cystathionine. O-Succinyl-L-homoserine + L-Cysteine <=> L-Cystathionine + Succinate (R03260, EC 2.5.1.48). Catalysed by cystathionine gamma-synthase: metB (KXJ75_03235).
Step 6: From the product of step 3: L-Homoserine => O-Phospho-L-homoserine. ATP + L-Homoserine <=> ADP + O-Phospho-L-homoserine (R01771, EC 2.7.1.39). Catalysed by homoserine kinase: thrB (KXJ75_16760).
Step 7: O-Phospho-L-homoserine => L-Cystathionine. Reaction R13363. No gene is listed for this step.
Step 8: L-Cystathionine => L-Homocysteine. Reaction R01286. No gene is listed for this step.
Step 9: L-Homocysteine => L-Methionine. 5-Methyltetrahydrofolate + L-Homocysteine <=> Tetrahydrofolate + L-Methionine (R00946, EC 2.1.1.13). Catalysed by 5-methyltetrahydrofolate--homocysteine methyltransferase: metH (KXJ75_01925). Alternatively: 5-Methyltetrahydropteroyltri-L-glutamate + L-Homocysteine <=> Tetrahydropteroyltri-L-glutamate + L-Methionine (R04405, EC 2.1.1.14). Catalysed by 5-methyltetrahydropteroyltriglutamate--homocysteine methyltransferase: metE (KXJ75_13225), KXJ75_16050.

[Cysteine biosynthesis, methionine => cysteine (module M00609, partly present)]
Step 1: L-Methionine => S-Adenosyl-L-methionine. Orthophosphate + Diphosphate + S-Adenosyl-L-methionine <=> ATP + L-Methionine + H2O (R00177, EC 2.5.1.6). Catalysed by S-adenosylmethionine synthetase: metK (KXJ75_06610).
Step 2: S-Adenosyl-L-methionine => S-Adenosyl-L-homocysteine. Reaction R10404. No gene is listed for this step.
Step 3: S-Adenosyl-L-homocysteine => S-Ribosyl-L-homocysteine. S-Adenosyl-L-homocysteine + H2O <=> S-Ribosyl-L-homocysteine + Adenine (R00194, EC 3.2.2.9). Catalysed by adenosylhomocysteine nucleosidase: mtnN (KXJ75_09110).
Step 4: S-Ribosyl-L-homocysteine => L-Homocysteine. S-Ribosyl-L-homocysteine <=> (S)-4,5-Dihydroxypentane-2,3-dione + L-Homocysteine (R01291, EC 4.4.1.21). Catalysed by S-ribosylhomocysteine lyase: luxS (KXJ75_20605).
Step 5: L-Homocysteine => L-Cystathionine. Reaction R10305. No gene is listed for this step.
Step 6: L-Cystathionine <=> L-Cysteine. Reaction R01001. No gene is listed for this step.

[Further reactions]
- S-Adenosylmethioninamine => 5'-Methylthioadenosine. S-Adenosylmethioninamine + Putrescine <=> 5'-Methylthioadenosine + Spermidine (R01920, EC 2.5.1.16). Catalysed by spermidine synthase: KXJ75_01185.
- 5'-Methylthioadenosine => 5-Methylthio-D-ribose. 5'-Methylthioadenosine + H2O <=> Adenine + 5-Methylthio-D-ribose (R01401, EC 3.2.2.9). Catalysed by adenosylhomocysteine nucleosidase: mtnN.
- 5'-Methylthioadenosine => S-Methyl-5-thio-D-ribose 1-phosphate. 5'-Methylthioadenosine + Orthophosphate <=> Adenine + S-Methyl-5-thio-D-ribose 1-phosphate (R01402, EC 2.4.2.28). Catalysed by purine-nucleoside/S-methyl-5'-thioadenosine phosphorylase / adenosine deaminase: pgeF (KXJ75_22950).
- 4-Methylthio-2-oxobutanoic acid => L-Methionine. 4-Methylthio-2-oxobutanoic acid + L-Glutamate <=> L-Methionine + 2-Oxoglutarate (R07396, EC 2.6.1.57). Catalysed by aromatic-amino-acid transaminase: KXJ75_20290.
- L-Methionine => Methanethiol. L-Methionine + H2O <=> Methanethiol + Ammonia + 2-Oxobutanoate (R00654, EC 4.4.1.11). Catalysed by methionine-gamma-lyase: KXJ75_13270.
- Methanethiol => L-Methionine. O-Acetyl-L-homoserine + Methanethiol <=> L-Methionine + Acetate (R00651, EC 2.5.1.49). Catalysed by O-acetylhomoserine (thiol)-lyase: KXJ75_02255.
- L-Homoserine => O-Acetyl-L-homoserine. Acetyl-CoA + L-Homoserine <=> CoA + O-Acetyl-L-homoserine (R01776, EC 2.3.1.31). Catalysed by homoserine O-succinyltransferase/O-acetyltransferase: metA.
- O-Acetyl-L-homoserine => L-Homocysteine. O-Acetyl-L-homoserine + Hydrogen sulfide <=> L-Homocysteine + Acetate (R01287, EC 2.5.1.49). Catalysed by O-acetylhomoserine (thiol)-lyase: KXJ75_02255.
- O-Acetyl-L-homoserine => L-Homocysteine. O-Acetyl-L-homoserine + Thiosulfate + Thioredoxin + H+ <=> L-Homocysteine + Sulfite + Thioredoxin disulfide + Acetate (R02026). Catalysed by cystathionine gamma-synthase: metB; O-acetylhomoserine (thiol)-lyase: KXJ75_02255.
- O-Acetyl-L-homoserine => L-Cystathionine. O-Acetyl-L-homoserine + L-Cysteine <=> L-Cystathionine + Acetate (R03217, EC 2.5.1.48). Catalysed by cystathionine gamma-synthase: metB.
- O-Succinyl-L-homoserine => 2-Oxobutanoate. O-Succinyl-L-homoserine + H2O <=> 2-Oxobutanoate + Succinate + Ammonia (R00999, EC 2.5.1.48). Catalysed by cystathionine gamma-synthase: metB.
- 2-Oxobutanoate <=> (S)-2-Aminobutanoate. (S)-2-Aminobutanoate + 2-Oxoglutarate <=> 2-Oxobutanoate + L-Glutamate (R10991, EC 2.6.1.42). Catalysed by branched-chain amino acid aminotransferase: KXJ75_23525.
- (S)-2-Aminobutanoate => gamma-L-Glutamyl-L-2-aminobutyrate. ATP + L-Glutamate + (S)-2-Aminobutanoate <=> ADP + Orthophosphate + gamma-L-Glutamyl-L-2-aminobutyrate (R10993, EC 6.3.2.2). Catalysed by glutamate---cysteine ligase: gshA (KXJ75_20490).
- gamma-L-Glutamyl-L-2-aminobutyrate => Ophthalmate. ATP + gamma-L-Glutamyl-L-2-aminobutyrate + Glycine <=> ADP + Orthophosphate + Ophthalmate (R10994, EC 6.3.2.3). Catalysed by glutathione synthase: gshB (KXJ75_06590).
- O-Succinyl-L-homoserine => L-Homocysteine. O-Succinyl-L-homoserine + Hydrogen sulfide <=> L-Homocysteine + Succinate (R01288, EC 2.5.1.48). Catalysed by cystathionine gamma-synthase: metB.
- 3-Sulfino-L-alanine => 3-Sulfinylpyruvate. 3-Sulfino-L-alanine + 2-Oxoglutarate <=> 3-Sulfinylpyruvate + L-Glutamate (R02619, EC 2.6.1.1). Catalysed by aspartate aminotransferase: KXJ75_15235.
- L-Cysteine <=> Mercaptopyruvate. L-Cysteine + 2-Oxoglutarate <=> Mercaptopyruvate + Glutamate (R00896, EC 2.6.1.1). Catalysed by aspartate aminotransferase: KXJ75_15235.
- L-Cysteate <=> 3-Sulfopyruvate. L-Cysteate + 2-Oxoglutarate <=> 3-Sulfopyruvate + L-Glutamate (R02433, EC 2.6.1.1). Catalysed by aspartate aminotransferase: KXJ75_15235.
- L-Cysteine <=> D-Cysteine (R00903, EC 5.1.1.10). Catalysed by amino-acid racemase: KXJ75_19880; amino-acid racemase: alr (KXJ75_09325).
- L-Serine => Dehydroalanine. L-Serine <=> Dehydroalanine + H2O (R00590, EC 4.3.1.17). Catalysed by L-serine dehydratase: KXJ75_11430, KXJ75_11435.
- O-Phospho-L-serine <=> 3-Phosphonooxypyruvate. O-Phospho-L-serine + 2-Oxoglutarate <=> 3-Phosphonooxypyruvate + L-Glutamate (R04173, EC 2.6.1.52). Catalysed by phosphoserine aminotransferase: serC (KXJ75_09870).
- 3-Phosphonooxypyruvate <=> 3-Phospho-D-glycerate. 3-Phospho-D-glycerate + NAD+ <=> 3-Phosphonooxypyruvate + NADH + H+ (R01513, EC 1.1.1.95). Catalysed by D-3-phosphoglycerate dehydrogenase / 2-oxoglutarate reductase: serA (KXJ75_14890).
- O-Phospho-L-serine => L-Cysteine. O-Phospho-L-serine + Hydrogen sulfide <=> L-Cysteine + Orthophosphate (R07274, EC 2.5.1.47). Catalysed by cysteine synthase: cysK.
- O-Acetyl-L-serine => S-Sulfo-L-cysteine. O-Acetyl-L-serine + Thiosulfate <=> S-Sulfo-L-cysteine + Acetate (R03132, EC 2.5.1.144). Catalysed by S-sulfo-L-cysteine synthase (O-acetyl-L-serine-dependent): cysM (KXJ75_08000).
- L-Methionine S-oxide => L-Methionine. L-Methionine + Thioredoxin disulfide + H2O <=> L-Methionine S-oxide + Thioredoxin (R02025, EC 1.8.4.14). Catalysed by L-methionine (R)-S-oxide reductase: KXJ75_12275.
- (2R)-3-Sulfolactate <=> 3-Sulfopyruvate. (2R)-3-Sulfolactate + NAD+ <=> 3-Sulfopyruvate + NADH + H+ (R07136, EC 1.1.1.37). Catalysed by malate dehydrogenase: mdh (KXJ75_20945).

[Modules complete in this genome]
- Cysteine biosynthesis, serine => cysteine (M00021)
